Heme O biosynthesis in Streptomyces nigrescens

Class: Porphyrin-containing compound metabolism. Proteins placed by automatic annotation (unreviewed entries).

Sub-pathway: heme O from protoheme
Step 1 of 1: heme o synthase (EC 2.5.1.141). Genes: ctaB (Sliba_66090, A0A640TVM0)
  heme b + (2E,6E)-farnesyl diphosphate + H2O = Fe(II)-heme o + diphosphate [RHEA:28070]
